Organism: Galemys pyrenaicus. Proteins placed by automatic annotation (unreviewed entries).

Member: ribonucleoside-diphosphate reductase (EC 1.17.4.1). Genes: J0S82_010127 (A0A8J6ASA2)
  a 2'-deoxyribonucleoside 5'-diphosphate + [thioredoxin]-disulfide + H2O = a ribonucleoside 5'-diphosphate + [thioredoxin]-dithiol [RHEA:23252]

Pathway: DNA replication (genetic information processing) in Galemys pyrenaicus.
